FoF1-type ATP synthase in Candidatus Ecksteinia adelgidicola

Genome GCA_020541345.1 (Gammaproteobacteria); 8 of 12 orthologous groups present.

- AtpA, FoF1-type ATP synthase, alpha subunit (COG0056; EC 7.1.2.2): F7X37_00466 (UDG79479.1, 515 aa)
  ATP + H2O + 4 H(+)(in) = ADP + phosphate + 5 H(+)(out)
- AtpD, FoF1-type ATP synthase, beta subunit (COG0055; EC 7.1.2.2): F7X37_00468 (UDG79481.1, 463 aa)
  ATP + H2O + 4 H(+)(in) = ADP + phosphate + 5 H(+)(out)
- AtpG, FoF1-type ATP synthase, gamma subunit (COG0224; EC 7.1.2.2): F7X37_00467 (UDG79480.1, 287 aa)
  ATP + H2O + 4 H(+)(in) = ADP + phosphate + 5 H(+)(out)
- AtpH, FoF1-type ATP synthase, delta subunit (COG0712; EC 7.1.2.2): F7X37_00465 (UDG79478.1, 177 aa)
  ATP + H2O + 4 H(+)(in) = ADP + phosphate + 5 H(+)(out)
- AtpC, FoF1-type ATP synthase, epsilon subunit (COG0355; EC 7.1.2.2): F7X37_00469 (UDG79482.1, 137 aa)
  ATP + H2O + 4 H(+)(in) = ADP + phosphate + 5 H(+)(out)
- AtpB, FoF1-type ATP synthase, membrane subunit a (COG0356; EC 7.1.2.2): F7X37_00462 (UDG79475.1, 259 aa)
  ATP + H2O + 4 H(+)(in) = ADP + phosphate + 5 H(+)(out)
- AtpF, FoF1-type ATP synthase, membrane subunit b or b' (COG0711; EC 7.1.2.2): F7X37_00464 (UDG79477.1, 156 aa)
  ATP + H2O + 4 H(+)(in) = ADP + phosphate + 5 H(+)(out)
- AtpE, FoF1-type ATP synthase, membrane subunit c/Archaeal/vacuolar-type H+-ATPase, subunit K (COG0636; EC 7.1.2.2): F7X37_00463 (UDG79476.1, 80 aa)
  ATP + H2O + 4 H(+)(in) = ADP + phosphate + 5 H(+)(out)
Not found in this genome: AtpI (COG3312), AtpZ (COG5336), Atp1 (COG5756), AtpR (COG5757)
